Glycine biosynthesis in Cystobacter fuscus DSM 2262

Class: Amino-acid biosynthesis. Proteins placed by automatic annotation (unreviewed entries).

Sub-pathway: glycine from L-serine
Step 1 of 1: glycine hydroxymethyltransferase (EC 2.1.2.1). Genes: glyA (D187_004614, S9P3W0)
  (6R)-5,10-methylene-5,6,7,8-tetrahydrofolate + glycine + H2O = (6S)-5,6,7,8-tetrahydrofolate + L-serine [RHEA:15481]
